D-glucarate degradation in Williamsia limnetica

Class: Carbohydrate acid metabolism. Proteins placed by automatic annotation (unreviewed entries).

Sub-pathway: 2,5-dioxopentanoate from D-glucarate
Step 1 of 2: glucarate dehydratase (EC 4.2.1.40). Genes: DFR67_11543 (A0A318REH5)
  D-glucarate = 5-dehydro-4-deoxy-D-glucarate + H2O [RHEA:14573]
Step 2 of 2: 5-dehydro-4-deoxyglucarate dehydratase (EC 4.2.1.41). Genes: DFR67_11554 (A0A318RDD9)
  5-dehydro-4-deoxy-D-glucarate + H(+) = 2,5-dioxopentanoate + CO2 + H2O [RHEA:24608]
